Nup205
Organism: Rattus norvegicus (translated from human by orthology)
Identifier: A0A8I5ZJ67

Regulation collected from pathway and interaction resources:
1. Signalling regulators without a cited paper, each activates Nup205: Rcc1 [Wang]
2. E2f4 regulates transcription of Nup205 [HTRIdb, PAZAR, ReMap, DoRothEA confidence B; PMID 17531812]
3. Binding partners, no direction known: Nup188 [HINT, Wang; PMID 35679397]; Nup214 [HINT, Wang; PMID 35679397]; Nup43 [HINT, Wang; PMID 35679397]; Nup85 [HINT, Wang; PMID 35679397]; Nup88 [HINT, Wang; PMID 35679397]; Nup93 [HINT, HPRD, SPIKE, Wang; PMID 17235358, 27081072, 34646014, 35679397, 35679425, 9348540]; Nup98 [HINT, Wang; PMID 35679397, 35679425]; Seh1l [HINT, Wang; PMID 26496610, 35679397]